HL.SW.v1.0.G036532 targets
Humulus lupulus, PlantRegMap

Method: promoter scan with the factor's binding motif, no further support

Genes with the motif in their promoter (453):
HL.SW.v1.0.G000106, HL.SW.v1.0.G000234, HL.SW.v1.0.G000271, HL.SW.v1.0.G000588, HL.SW.v1.0.G000789, HL.SW.v1.0.G000935, HL.SW.v1.0.G000949, HL.SW.v1.0.G001605, HL.SW.v1.0.G001640, HL.SW.v1.0.G001668, HL.SW.v1.0.G001825, HL.SW.v1.0.G001847, HL.SW.v1.0.G001921, HL.SW.v1.0.G002138, HL.SW.v1.0.G002262, HL.SW.v1.0.G002519, HL.SW.v1.0.G002558, HL.SW.v1.0.G002671, HL.SW.v1.0.G002768, HL.SW.v1.0.G002770, HL.SW.v1.0.G002854, HL.SW.v1.0.G002867, HL.SW.v1.0.G003154, HL.SW.v1.0.G003265, HL.SW.v1.0.G003466,
HL.SW.v1.0.G003651, HL.SW.v1.0.G003669, HL.SW.v1.0.G003688, HL.SW.v1.0.G003722, HL.SW.v1.0.G003763, HL.SW.v1.0.G003819, HL.SW.v1.0.G003846, HL.SW.v1.0.G003885, HL.SW.v1.0.G004009, HL.SW.v1.0.G004489, HL.SW.v1.0.G004683, HL.SW.v1.0.G004826, HL.SW.v1.0.G004974, HL.SW.v1.0.G005140, HL.SW.v1.0.G005201, HL.SW.v1.0.G005266, HL.SW.v1.0.G005307, HL.SW.v1.0.G005320, HL.SW.v1.0.G005403, HL.SW.v1.0.G005465, HL.SW.v1.0.G005812, HL.SW.v1.0.G005818, HL.SW.v1.0.G005996, HL.SW.v1.0.G006023, HL.SW.v1.0.G006030,
HL.SW.v1.0.G006031, HL.SW.v1.0.G006128, HL.SW.v1.0.G006245, HL.SW.v1.0.G006246, HL.SW.v1.0.G006270, HL.SW.v1.0.G006308, HL.SW.v1.0.G006447, HL.SW.v1.0.G006502, HL.SW.v1.0.G006626, HL.SW.v1.0.G006688, HL.SW.v1.0.G006690, HL.SW.v1.0.G006776, HL.SW.v1.0.G006865, HL.SW.v1.0.G006944, HL.SW.v1.0.G007239, HL.SW.v1.0.G007270, HL.SW.v1.0.G007317, HL.SW.v1.0.G007406, HL.SW.v1.0.G007607, HL.SW.v1.0.G007692, HL.SW.v1.0.G007693, HL.SW.v1.0.G007801, HL.SW.v1.0.G007871, HL.SW.v1.0.G007939, HL.SW.v1.0.G008118,
HL.SW.v1.0.G008266, HL.SW.v1.0.G008369, HL.SW.v1.0.G008463, HL.SW.v1.0.G008583, HL.SW.v1.0.G008707, HL.SW.v1.0.G008708, HL.SW.v1.0.G008777, HL.SW.v1.0.G008867, HL.SW.v1.0.G008970, HL.SW.v1.0.G009004, HL.SW.v1.0.G009306, HL.SW.v1.0.G009496, HL.SW.v1.0.G009511, HL.SW.v1.0.G009820, HL.SW.v1.0.G010034, HL.SW.v1.0.G010125, HL.SW.v1.0.G010200, HL.SW.v1.0.G010201, HL.SW.v1.0.G010268, HL.SW.v1.0.G010293, HL.SW.v1.0.G010464, HL.SW.v1.0.G010575, HL.SW.v1.0.G010623, HL.SW.v1.0.G010629, HL.SW.v1.0.G010694,
HL.SW.v1.0.G010778, HL.SW.v1.0.G010923, HL.SW.v1.0.G011224, HL.SW.v1.0.G011500, HL.SW.v1.0.G011548, HL.SW.v1.0.G011803, HL.SW.v1.0.G012201, HL.SW.v1.0.G012223, HL.SW.v1.0.G012232, HL.SW.v1.0.G012244, HL.SW.v1.0.G012529, HL.SW.v1.0.G012906, HL.SW.v1.0.G013210, HL.SW.v1.0.G013261, HL.SW.v1.0.G013379, HL.SW.v1.0.G013483, HL.SW.v1.0.G013555, HL.SW.v1.0.G013556, HL.SW.v1.0.G013675, HL.SW.v1.0.G013785, HL.SW.v1.0.G013892, HL.SW.v1.0.G013893, HL.SW.v1.0.G013950, HL.SW.v1.0.G013993, HL.SW.v1.0.G014083,
HL.SW.v1.0.G014189, HL.SW.v1.0.G014226, HL.SW.v1.0.G014473, HL.SW.v1.0.G014493, HL.SW.v1.0.G014597, HL.SW.v1.0.G014616, HL.SW.v1.0.G014636, HL.SW.v1.0.G014704, HL.SW.v1.0.G014891, HL.SW.v1.0.G014951, HL.SW.v1.0.G015060, HL.SW.v1.0.G015093, HL.SW.v1.0.G015094, HL.SW.v1.0.G015270, HL.SW.v1.0.G015583, HL.SW.v1.0.G015655, HL.SW.v1.0.G015806, HL.SW.v1.0.G016031, HL.SW.v1.0.G016129, HL.SW.v1.0.G016545, HL.SW.v1.0.G016659, HL.SW.v1.0.G016715, HL.SW.v1.0.G016937, HL.SW.v1.0.G017121, HL.SW.v1.0.G017230,
HL.SW.v1.0.G017470, HL.SW.v1.0.G017499, HL.SW.v1.0.G017556, HL.SW.v1.0.G017559, HL.SW.v1.0.G017584, HL.SW.v1.0.G017923, HL.SW.v1.0.G017980, HL.SW.v1.0.G018118, HL.SW.v1.0.G018160, HL.SW.v1.0.G018183, HL.SW.v1.0.G018259, HL.SW.v1.0.G018328, HL.SW.v1.0.G018624, HL.SW.v1.0.G018715, HL.SW.v1.0.G018892, HL.SW.v1.0.G018917, HL.SW.v1.0.G018974, HL.SW.v1.0.G019183, HL.SW.v1.0.G019282, HL.SW.v1.0.G019352, HL.SW.v1.0.G019354, HL.SW.v1.0.G019415, HL.SW.v1.0.G019462, HL.SW.v1.0.G019624, HL.SW.v1.0.G019918,
HL.SW.v1.0.G019957, HL.SW.v1.0.G020175, HL.SW.v1.0.G020287, HL.SW.v1.0.G020492, HL.SW.v1.0.G020837, HL.SW.v1.0.G021039, HL.SW.v1.0.G021062, HL.SW.v1.0.G021180, HL.SW.v1.0.G021286, HL.SW.v1.0.G021328, HL.SW.v1.0.G021352, HL.SW.v1.0.G021385, HL.SW.v1.0.G021386, HL.SW.v1.0.G021391, HL.SW.v1.0.G021450, HL.SW.v1.0.G021525, HL.SW.v1.0.G021601, HL.SW.v1.0.G021696, HL.SW.v1.0.G022030, HL.SW.v1.0.G022077, HL.SW.v1.0.G022078, HL.SW.v1.0.G022079, HL.SW.v1.0.G022464, HL.SW.v1.0.G022519, HL.SW.v1.0.G022560,
HL.SW.v1.0.G022650, HL.SW.v1.0.G022709, HL.SW.v1.0.G022847, HL.SW.v1.0.G022921, HL.SW.v1.0.G022933, HL.SW.v1.0.G023011, HL.SW.v1.0.G023175, HL.SW.v1.0.G023345, HL.SW.v1.0.G023346, HL.SW.v1.0.G023347, HL.SW.v1.0.G023350, HL.SW.v1.0.G023389, HL.SW.v1.0.G023454, HL.SW.v1.0.G023462, HL.SW.v1.0.G023604, HL.SW.v1.0.G023612, HL.SW.v1.0.G023716, HL.SW.v1.0.G023900, HL.SW.v1.0.G024355, HL.SW.v1.0.G024530, HL.SW.v1.0.G024629, HL.SW.v1.0.G024770, HL.SW.v1.0.G024853, HL.SW.v1.0.G025011, HL.SW.v1.0.G025050,
HL.SW.v1.0.G025089, HL.SW.v1.0.G025090, HL.SW.v1.0.G025142, HL.SW.v1.0.G025167, HL.SW.v1.0.G025326, HL.SW.v1.0.G025365, HL.SW.v1.0.G025407, HL.SW.v1.0.G025451, HL.SW.v1.0.G025456, HL.SW.v1.0.G025825, HL.SW.v1.0.G025845, HL.SW.v1.0.G025979, HL.SW.v1.0.G025989, HL.SW.v1.0.G026033, HL.SW.v1.0.G026070, HL.SW.v1.0.G026256, HL.SW.v1.0.G026268, HL.SW.v1.0.G026344, HL.SW.v1.0.G026635, HL.SW.v1.0.G026738, HL.SW.v1.0.G026810, HL.SW.v1.0.G026919, HL.SW.v1.0.G026927, HL.SW.v1.0.G026939, HL.SW.v1.0.G026984,
HL.SW.v1.0.G027057, HL.SW.v1.0.G027100, HL.SW.v1.0.G027344, HL.SW.v1.0.G027360, HL.SW.v1.0.G027487, HL.SW.v1.0.G027515, HL.SW.v1.0.G027549, HL.SW.v1.0.G027632, HL.SW.v1.0.G027742, HL.SW.v1.0.G027933, HL.SW.v1.0.G027953, HL.SW.v1.0.G027954, HL.SW.v1.0.G027987, HL.SW.v1.0.G028076, HL.SW.v1.0.G028105, HL.SW.v1.0.G028173, HL.SW.v1.0.G028256, HL.SW.v1.0.G028320, HL.SW.v1.0.G028379, HL.SW.v1.0.G028596, HL.SW.v1.0.G028620, HL.SW.v1.0.G028854, HL.SW.v1.0.G028918, HL.SW.v1.0.G029062, HL.SW.v1.0.G029171,
HL.SW.v1.0.G029228, HL.SW.v1.0.G029256, HL.SW.v1.0.G029405, HL.SW.v1.0.G029679, HL.SW.v1.0.G029781, HL.SW.v1.0.G029858, HL.SW.v1.0.G030142, HL.SW.v1.0.G030152, HL.SW.v1.0.G030290, HL.SW.v1.0.G030359, HL.SW.v1.0.G030381, HL.SW.v1.0.G030691, HL.SW.v1.0.G030693, HL.SW.v1.0.G030780, HL.SW.v1.0.G030837, HL.SW.v1.0.G030923, HL.SW.v1.0.G030954, HL.SW.v1.0.G030982, HL.SW.v1.0.G030999, HL.SW.v1.0.G031121, HL.SW.v1.0.G031233, HL.SW.v1.0.G031309, HL.SW.v1.0.G031415, HL.SW.v1.0.G031426, HL.SW.v1.0.G031485,
HL.SW.v1.0.G031660, HL.SW.v1.0.G031688, HL.SW.v1.0.G031697, HL.SW.v1.0.G032191, HL.SW.v1.0.G032259, HL.SW.v1.0.G032284, HL.SW.v1.0.G032675, HL.SW.v1.0.G032803, HL.SW.v1.0.G033048, HL.SW.v1.0.G033061, HL.SW.v1.0.G033311, HL.SW.v1.0.G033377, HL.SW.v1.0.G033426, HL.SW.v1.0.G033579, HL.SW.v1.0.G033581, HL.SW.v1.0.G033633, HL.SW.v1.0.G033638, HL.SW.v1.0.G033725, HL.SW.v1.0.G033745, HL.SW.v1.0.G033804, HL.SW.v1.0.G034134, HL.SW.v1.0.G034302, HL.SW.v1.0.G034627, HL.SW.v1.0.G034649, HL.SW.v1.0.G034674,
HL.SW.v1.0.G034711, HL.SW.v1.0.G034730, HL.SW.v1.0.G034788, HL.SW.v1.0.G034836, HL.SW.v1.0.G034994, HL.SW.v1.0.G034999, HL.SW.v1.0.G035169, HL.SW.v1.0.G035422, HL.SW.v1.0.G035607, HL.SW.v1.0.G035635, HL.SW.v1.0.G035636, HL.SW.v1.0.G035730, HL.SW.v1.0.G035952, HL.SW.v1.0.G036058, HL.SW.v1.0.G036494, HL.SW.v1.0.G036682, HL.SW.v1.0.G036842, HL.SW.v1.0.G036869, HL.SW.v1.0.G037048, HL.SW.v1.0.G037266, HL.SW.v1.0.G037300, HL.SW.v1.0.G037301, HL.SW.v1.0.G037602, HL.SW.v1.0.G037856, HL.SW.v1.0.G037925,
HL.SW.v1.0.G038091, HL.SW.v1.0.G038171, HL.SW.v1.0.G038192, HL.SW.v1.0.G038212, HL.SW.v1.0.G038246, HL.SW.v1.0.G038363, HL.SW.v1.0.G038470, HL.SW.v1.0.G038521, HL.SW.v1.0.G038552, HL.SW.v1.0.G038633, HL.SW.v1.0.G038708, HL.SW.v1.0.G038762, HL.SW.v1.0.G038830, HL.SW.v1.0.G038841, HL.SW.v1.0.G038960, HL.SW.v1.0.G039055, HL.SW.v1.0.G039200, HL.SW.v1.0.G039464, HL.SW.v1.0.G039491, HL.SW.v1.0.G039545, HL.SW.v1.0.G039577, HL.SW.v1.0.G039681, HL.SW.v1.0.G039815, HL.SW.v1.0.G039932, HL.SW.v1.0.G039943,
HL.SW.v1.0.G039949, HL.SW.v1.0.G040074, HL.SW.v1.0.G040159, HL.SW.v1.0.G040201, HL.SW.v1.0.G040220, HL.SW.v1.0.G040451, HL.SW.v1.0.G040452, HL.SW.v1.0.G040626, HL.SW.v1.0.G040643, HL.SW.v1.0.G040666, HL.SW.v1.0.G040672, HL.SW.v1.0.G040674, HL.SW.v1.0.G040704, HL.SW.v1.0.G040800, HL.SW.v1.0.G040801, HL.SW.v1.0.G040886, HL.SW.v1.0.G040894, HL.SW.v1.0.G040933, HL.SW.v1.0.G040989, HL.SW.v1.0.G041031, HL.SW.v1.0.G041050, HL.SW.v1.0.G041083, HL.SW.v1.0.G041112, HL.SW.v1.0.G041114, HL.SW.v1.0.G041350,
HL.SW.v1.0.G041473, HL.SW.v1.0.G041656, HL.SW.v1.0.G041702, HL.SW.v1.0.G041721, HL.SW.v1.0.G041777, HL.SW.v1.0.G041784, HL.SW.v1.0.G041790, HL.SW.v1.0.G042066, HL.SW.v1.0.G042194, HL.SW.v1.0.G042433, HL.SW.v1.0.G042535, HL.SW.v1.0.G042588, HL.SW.v1.0.G042625, HL.SW.v1.0.G042778, HL.SW.v1.0.G042939, HL.SW.v1.0.G043010, HL.SW.v1.0.G043151, HL.SW.v1.0.G043152, HL.SW.v1.0.G043182, HL.SW.v1.0.G043205, HL.SW.v1.0.G043285, HL.SW.v1.0.G043307, HL.SW.v1.0.G043342, HL.SW.v1.0.G043415, HL.SW.v1.0.G043471,
HL.SW.v1.0.G043535, HL.SW.v1.0.G043822, HL.SW.v1.0.G043851, HL.SW.v1.0.G043980, HL.SW.v1.0.G044076, HL.SW.v1.0.G044166, HL.SW.v1.0.G044200, HL.SW.v1.0.G044301, HL.SW.v1.0.G044494, HL.SW.v1.0.G044603, HL.SW.v1.0.G044959, HL.SW.v1.0.G045054, HL.SW.v1.0.G045067, HL.SW.v1.0.G045207, HL.SW.v1.0.G045343, HL.SW.v1.0.G045491, HL.SW.v1.0.G045548, HL.SW.v1.0.G045558, HL.SW.v1.0.G045599, HL.SW.v1.0.G045793, HL.SW.v1.0.G045837, HL.SW.v1.0.G045933, HL.SW.v1.0.G046190, HL.SW.v1.0.G046323, HL.SW.v1.0.G046474,
HL.SW.v1.0.G046496, HL.SW.v1.0.G046556, HL.SW.v1.0.G046638
